Tetrahydrofolate interconversion in Ligilactobacillus saerimneri 30a

Class: One-carbon metabolism. Proteins placed by automatic annotation (unreviewed entries).

Member: glycine hydroxymethyltransferase (EC 2.1.2.1). Genes: glyA (D271_03825, M5J7X1)
  (6R)-5,10-methylene-5,6,7,8-tetrahydrofolate + glycine + H2O = (6S)-5,6,7,8-tetrahydrofolate + L-serine [RHEA:15481]
Member: formate--tetrahydrofolate ligase (EC 6.3.4.3). Genes: fhs (D271_01328, M5J867)
  (6S)-5,6,7,8-tetrahydrofolate + formate + ATP = (6R)-10-formyltetrahydrofolate + ADP + phosphate [RHEA:20221]
Member: methenyltetrahydrofolate cyclohydrolase (EC 3.5.4.9); methylenetetrahydrofolate dehydrogenase (NADP(+)) (EC 1.5.1.5). Genes: folD (D271_06480, M5J6D4)
  (6R)-5,10-methenyltetrahydrofolate + H2O = (6R)-10-formyltetrahydrofolate + H(+) [RHEA:23700]
  (6R)-5,10-methylene-5,6,7,8-tetrahydrofolate + NADP(+) = (6R)-5,10-methenyltetrahydrofolate + NADPH [RHEA:22812]
